Organism: Cardamine hirsuta
Source: MapMan bin assignment (PLAZA 5.0)

GDP-D-mannose (3):
CARHR068230, CARHR102610, CARHR134630

GDP-L-fucose (6):
CARHR001250, CARHR018500, CARHR066260, CARHR160760, CARHR247960, CARHR281430

UDP-D-glucuronic acid (12):
CARHR015000, CARHR025400, CARHR075280, CARHR110260, CARHR117700, CARHR154070, CARHR197820, CARHR198840, CARHR233810, CARHR263090, CARHR265560, CARHR270330

UDP-D-galacturonic acid (7):
CARHR000360, CARHR085280, CARHR099820, CARHR140510, CARHR238340, CARHR248150, CARHR254010

UDP-D-xylose (10):
CARHR285630, CARHR120550, CARHR173100, CARHR163420, CARHR163430, CARHR121880, CARHR143050, CARHR008030, CARHR121890, CARHR154860

Rhamnose (5):
CARHR017500, CARHR043730, CARHR048640, CARHR072060, CARHR089730

UDP-L-arabinose (13):
CARHR030100, CARHR062070, CARHR062330, CARHR062350, CARHR076200, CARHR083230, CARHR153820, CARHR178600, CARHR196720, CARHR197670, CARHR222420, CARHR227280, CARHR257580

UDP-D-glucose 4-epimerase (5):
CARHR255640, CARHR013090, CARHR046490, CARHR231340, CARHR048320

UDP-N-acetylglucosamine (6):
CARHR197560 CARHR129180 CARHR195050 CARHR029950 CARHR100130 CARHR030580

MapMan bin: Carbohydrate metabolism > nucleotide sugar biosynthesis
Identifier: 3.13
Parent bin: Carbohydrate metabolism
Child terms with annotated genes: Carbohydrate metabolism > nucleotide sugar biosynthesis > GDP-D-mannose biosynthesis (3); Carbohydrate metabolism > nucleotide sugar biosynthesis > GDP-L-fucose biosynthesis (6); Carbohydrate metabolism > nucleotide sugar biosynthesis > UDP-D-glucuronic acid biosynthesis (12); Carbohydrate metabolism > nucleotide sugar biosynthesis > UDP-D-galacturonic acid biosynthesis (7); Carbohydrate metabolism > nucleotide sugar biosynthesis > UDP-D-xylose biosynthesis (10); Carbohydrate metabolism > nucleotide sugar biosynthesis > nucleotide rhamnose biosynthesis (5); Carbohydrate metabolism > nucleotide sugar biosynthesis > UDP-L-arabinose biosynthesis (13); Carbohydrate metabolism > nucleotide sugar biosynthesis > UDP-D-glucose 4-epimerase (5); Carbohydrate metabolism > nucleotide sugar biosynthesis > UDP-N-acetylglucosamine biosynthesis (6)
